Fatty acids biosynthesis in Vibrio parahaemolyticus RIMD 2210633 RIMD 2210633 sub RIMD 2210633

Genome GCF_000196095.1 (Gammaproteobacteria); 14 of 15 orthologous groups present.

- AccA, Acetyl-CoA carboxylase alpha subunit (COG0825; EC 6.4.1.2): VP_RS11175 (WP_005480969.1, 319 aa)
  hydrogencarbonate + acetyl-CoA + ATP = malonyl-CoA + ADP + phosphate + H(+)
- AccB, Biotin carboxyl carrier protein (COG0511): VP_RS12340 (WP_005480900.1, 595 aa), VP_RS14165 (WP_005478605.1, 152 aa)
- AccC, Biotin carboxylase (COG0439; EC 6.3.4.14): VP_RS14170 (WP_005459551.1, 447 aa), VP_RS23095 (WP_005477486.1, 403 aa)
  N(6)-biotinyl-L-lysyl-[protein] + hydrogencarbonate + ATP = N(6)-carboxybiotinyl-L-lysyl-[protein] + ADP + phosphate + H(+)
- AccD, Acetyl-CoA carboxylase beta subunit (COG0777; EC 6.4.1.2): VP_RS10630 (WP_005460141.1, 308 aa), VP_RS18985 (WP_005454231.1, 289 aa)
  hydrogencarbonate + acetyl-CoA + ATP = malonyl-CoA + ADP + phosphate + H(+)
- FabD, Malonyl CoA-acyl carrier protein transacylase (COG0331; EC 2.3.1.39): VP_RS09990 (WP_011106014.1, 307 aa)
  holo-[ACP] + malonyl-CoA = malonyl-[ACP] + CoA
- FabH, 3-oxoacyl-[acyl-carrier-protein] synthase III (COG0332; EC 2.3.1.41;EC 2.3.1.180): VP_RS09995 (WP_005490641.1, 316 aa), VP_RS19815 (WP_005460895.1, 364 aa)
  a fatty acyl-[ACP] + malonyl-[ACP] + H(+) = a 3-oxoacyl-[ACP] + holo-[ACP] + CO2; malonyl-[ACP] + acetyl-CoA + H(+) = 3-oxobutanoyl-[ACP] + CO2 + CoA
- FabG, 3-oxoacyl-[acyl-carrier-protein] reductase (COG1028; EC 1.1.1.100): VP_RS01015 (WP_005466251.1, 256 aa), VP_RS04295 (WP_005460603.1, 241 aa), VP_RS09880 (WP_005453938.1, 248 aa), VP_RS09985 (WP_011106013.1, 244 aa), VP_RS10305 (WP_005479565.1, 247 aa), VP_RS10430 (WP_005461744.1, 229 aa), VP_RS15615 (WP_005482916.1, 253 aa), VP_RS15850 (WP_005459933.1, 243 aa), VP_RS16260 (WP_005480002.1, 235 aa), VP_RS17070 (WP_005479886.1, 253 aa), VP_RS18210 (WP_005483376.1, 252 aa), VP_RS20520 (WP_005477191.1, 252 aa), VP_RS20945 (WP_005477336.1, 246 aa), VP_RS21415 (WP_005477266.1, 239 aa)
  a (3R)-hydroxyacyl-[ACP] + NADP(+) = a 3-oxoacyl-[ACP] + NADPH + H(+)
- FabA, 3-hydroxymyristoyl/3-hydroxydecanoyl-[acyl carrier protein] dehydratase (COG0764; EC 4.2.1.59): VP_RS04340 (WP_005460551.1, 122 aa), VP_RS07670 (WP_005390081.1, 172 aa), VP_RS11195 (WP_005456699.1, 150 aa)
  a (3R)-hydroxyacyl-[ACP] = a (2E)-enoyl-[ACP] + H2O
- FabB, 3-oxoacyl-[acyl-carrier-protein] synthase (COG0304; EC 2.3.1.41): VP_RS04290 (WP_005460596.1, 407 aa), VP_RS04305 (WP_011105735.1, 395 aa), VP_RS09975 (WP_005482767.1, 416 aa), VP_RS10655 (WP_005460738.1, 403 aa)
  a fatty acyl-[ACP] + malonyl-[ACP] + H(+) = a 3-oxoacyl-[ACP] + holo-[ACP] + CO2
- PaaJ, Acetyl-CoA acetyltransferase (COG0183; EC 2.3.1.9): VP_RS00130 (WP_005458696.1, 391 aa), VP_RS10720 (WP_005457699.1, 435 aa), VP_RS18180 (WP_005483348.1, 408 aa), VP_RS20550 (WP_005477177.1, 392 aa), VP_RS20940 (WP_011106441.1, 402 aa)
  2 acetyl-CoA = acetoacetyl-CoA + CoA
- FadB, 3-hydroxyacyl-CoA dehydrogenase (COG1250; EC 1.1.1.35): VP_RS00135 (WP_005481023.1, 723 aa), VP_RS10715 (WP_005479507.1, 703 aa)
  a (3S)-3-hydroxyacyl-CoA + NAD(+) = a 3-oxoacyl-CoA + NADH + H(+)
- CaiD, Enoyl-CoA hydratase/carnithine racemase (COG1024; EC 4.2.1.17;EC 4.2.1.149): VP_RS00135 (WP_005481023.1, 723 aa), VP_RS10715 (WP_005479507.1, 703 aa), VP_RS18160 (WP_005483374.1, 281 aa), VP_RS18195 (WP_005483360.1, 261 aa), VP_RS18200 (WP_005483393.1, 378 aa), VP_RS20530 (WP_005477106.1, 376 aa), VP_RS20535 (WP_005477237.1, 258 aa), VP_RS20570 (WP_005477148.1, 260 aa)
  (1) a 4-saturated-(3S)-3-hydroxyacyl-CoA = a (3E)-enoyl-CoA + H2O. (2) a (3S)-3-hydroxyacyl-CoA = a (2E)-enoyl-CoA + H2O; (R)-carnitinyl-CoA = crotonobetainyl-CoA + H2O
- CaiA, Acyl-CoA dehydrogenase (COG1960; EC 1.3.99.-): VP_RS05975 (WP_005462399.1, 760 aa), VP_RS11110 (WP_005481111.1, 814 aa), VP_RS18170 (WP_005483372.1, 389 aa), VP_RS18190 (WP_005483354.1, 384 aa), VP_RS20540 (WP_005477091.1, 384 aa), VP_RS20560 (WP_005477243.1, 389 aa)
- AcpP, Acyl carrier protein (COG0236): VP_RS04355 (WP_005460583.1, 85 aa), VP_RS04360 (WP_005457487.1, 86 aa), VP_RS09980 (WP_004406112.1, 77 aa)
Not found in this genome: FabI (COG0623)
